1-deoxy-D-xylulose 5-phosphate biosynthesis in Desulfuribacillus alkaliarsenatis

Class: Metabolic intermediate biosynthesis. Proteins placed by automatic annotation (unreviewed entries).

Sub-pathway: 1-deoxy-D-xylulose 5-phosphate from D-glyceraldehyde 3-phosphate and pyruvate
Step 1 of 1: 1-deoxy-D-xylulose-5-phosphate synthase (EC 2.2.1.7). Genes: dxs (BHF68_01890, A0A1E5G5I5)
  D-glyceraldehyde 3-phosphate + pyruvate + H(+) = 1-deoxy-D-xylulose 5-phosphate + CO2 [RHEA:12605]
